Ascorbate and aldarate metabolism - Streptomyces vinaceus
KEGG pathway svn00053
Organism: Streptomyces vinaceus (Prokaryotes > Bacteria > Actinomycetota > Streptomyces)
Genes are placed on KEGG's reference pathway by orthology. The organism may not use every step.
Class: Metabolism > Carbohydrate metabolism

Reactions
* UDP-glucose => UDP-glucuronate. UDP-glucose + H2O + 2 NAD+ <=> UDP-glucuronate + 2 NADH + 2 H+ (R00286, EC 1.1.1.22). Catalysed by UDPglucose 6-dehydrogenase: CP980_09365, CP980_20450.
* L-Gulonate <=> L-Gulono-1,4-lactone. L-Gulono-1,4-lactone + H2O <=> L-Gulonate (R02933, EC 3.1.1.17). Catalysed by gluconolactonase: CP980_07840.
* D-Glucuronolactone <=> D-Glucarate. D-Glucuronolactone + NAD+ + 2 H2O <=> D-Glucarate + NADH + H+ (R02957, EC 1.2.1.3). Catalysed by aldehyde dehydrogenase (NAD+): CP980_12950, CP980_15485, CP980_23260, CP980_26225, CP980_27560.
* 2,5-Dioxopentanoate <=> 2-Oxoglutarate. 2,5-Dioxopentanoate + NADP+ + H2O <=> 2-Oxoglutarate + NADPH + H+ (R00264, EC 1.2.1.3). Catalysed by aldehyde dehydrogenase (NAD+): CP980_12950, CP980_15485, CP980_23260, CP980_26225, CP980_27560.
